dTDP-L-rhamnose biosynthesis in Candidatus Alloclostridium intestinigallinarum
Subsystem of Alloclostridium_intestinigallinarum_corn_gapFilled_adapted (ParkinsonLab/Chicken_microbiome), a genome-scale metabolic model of Candidatus Alloclostridium intestinigallinarum. It holds 10 reactions and 4 genes.

- Glucose-1-phosphate <=> D-glucose-6-phosphate in the cytosol. alpha-D-Glucose 1-phosphate 1,6-phosphomutase (EC 5.4.2.2, 2.7.5.1), encoded by k141_70_1283_2851.
- Ribose 1-phosphate <=> ribose-5-phosphate in the cytosol. D-Ribose 1,5-phosphomutase (EC 5.4.2.2, 2.7.5.1), encoded by k141_70_1283_2851.
- Glucose-1-phosphate + TTP <=> PPi + dTDPglucose in the cytosol. dTTP:alpha-D-glucose-1-phosphate thymidylyltransferase (EC 2.7.7.24), encoded by k141_1263_2884_3735.
- dTDPglucose => H2O + dTDP-4-oxo-6-deoxy-D-glucose in the cytosol. dTDPglucose 4,6-hydro-lyase (EC 4.2.1.46), encoded by k141_1263_1855_2838.
- dTDP-4-oxo-6-deoxy-D-glucose <=> dTDP-4-oxo-L-rhamnose in the cytosol. dTDP-4-dehydro-6-deoxy-D-glucose 3,5-epimerase (EC 5.1.3.13), no gene assigned.
- NADP + dTDP-rhamnose <=> H+ + NADPH + dTDP-4-oxo-L-rhamnose in the cytosol. dTDP-6-deoxy-L-mannose:NADP+ 4-oxidoreductase (EC 1.1.1.133), encoded by k141_1263_1010_1852.
- alpha-D-Hexose 1-phosphate <=> alpha-D-Hexose 6-phosphate in the cytosol. alpha-D-Hexose 1-phosphate 1,6-phosphomutase (EC 5.4.2.2, 2.7.5.1), encoded by k141_70_1283_2851.
- NADP + GDP-L-rhamnose <=> H+ + NADPH + GDP-4-oxo-L-rhamnose in the cytosol. dTDP-6-deoxy-L-mannose:NADP+ 4-oxidoreductase (EC 1.1.1.133), encoded by k141_1263_1010_1852.
- Glucose-1-phosphate <=> beta-D-Glucose 6-phosphate in the cytosol. alpha-D-glucose 1,6-phosphomutase (EC 5.4.2.2, 2.7.5.1), encoded by k141_70_1283_2851.
- Ribose 1-phosphate <=> alpha-D-Ribose 5-phosphate in the cytosol. D-Ribose 1,5-phosphomutase (EC 5.4.2.2, 2.7.5.1), encoded by k141_70_1283_2851.

Genes: k141_70_1283_2851, k141_1263_2884_3735, k141_1263_1855_2838, k141_1263_1010_1852